Gemmobacter-aquarius (paromita98/RECONSTRUCTION-OF-GENOME-SCALE-METABOLIC-MODEL): L-methionine salvage from L-homocysteine
Organism: Paragemmobacter aquarius
3 reactions and 1 gene.

1. 5-Methyltetrahydrofolate:L-homocysteine S-methyltransferase (rxn00693_c0), EC 2.1.1.13
   Homocysteine + 5-Methyltetrahydrofolate → L-Methionine + Tetrahydrofolate  (cytosol)

2. Trimethylaminoacetate:L-homosysteine S-methyltransferase (rxn02028_c0), EC 2.1.1.5
   Homocysteine + BET → L-Methionine + Dimethylglycine  (cytosol)
   Genes: NZ_CP028918_1_933821_932895

3. 5-methyltetrahydropteroyltri-L-glutamate:L-selenohomocysteine Se-methyltransferase (rxn16206_c0), EC 2.1.1.13
   5-Methyltetrahydropteroyltri-L-glutamate + Selenohomocysteine ⇌ Tetrahydropteroyltri-L-glutamate + Selenomethionine  (cytosol)